Organism: Flavobacterium aquicola. Proteins placed by automatic annotation (unreviewed entries).

Sub-pathway: 2-dehydro-3-deoxy-D-gluconate from pectin
Step 1 of 5: pectinesterase (EC 3.1.1.11). Genes: C8P67_101300 (A0A3E0EUH4)
  [(1->4)-alpha-D-galacturonosyl methyl ester](n) + n H2O = [(1->4)-alpha-D-galacturonosyl](n) + n methanol + n H(+) [RHEA:22380]
Step 4 of 5: 5-dehydro-4-deoxy-D-glucuronate isomerase (EC 5.3.1.17). Genes: kduI (C8P67_101283, A0A3E0EWH1)
  5-dehydro-4-deoxy-D-glucuronate = 3-deoxy-D-glycero-2,5-hexodiulosonate [RHEA:23896]

Pathway: pectin degradation (glycan metabolism) in Flavobacterium aquicola.
